EMBL GEMs Nodosilinea nodulosa PCC 7104: Methylglyoxal Metabolism
Organism: Nodosilinea nodulosa PCC 7104
4 reactions and 7 genes.
The model file names no subsystems; reactions are grouped by the subsystem or pathway that their identifiers have in BiGG, VMH, KEGG or MetaCyc, so a group may be only a fragment of its pathway.

1. Methylglyoxal synthase (MGSA), EC 4.2.3.3
   Dihydroxyacetone phosphate -> Methylglyoxal + Phosphate  (cytosol)
   Genes: WP_017298617.1 (can also be spontaneous)

2. Aldose reductase (methylglyoxal) (ALR2), EC 1.1.1.-
   H+ + Methylglyoxal + NADPH -> Acetol + NADP+  (cytosol)
   Genes: WP_017299542.1 or WP_017301230.1

3. Lactoylglutathione lyase (LGTHL), EC 4.4.1.5
   Reduced glutathione + Methylglyoxal -> (R)-S-Lactoylglutathione  (cytosol)
   Genes: WP_017299662.1 or WP_040698237.1

4. Hydroxyacylglutathione hydrolase (GLYOX), EC 3.1.2.6
   H2O + (R)-S-Lactoylglutathione -> Reduced glutathione + H+ + D-Lactate  (cytosol)
   Genes: WP_017301591.1 or WP_026073079.1

Genes: WP_017299542.1, WP_017301230.1, WP_017301591.1, WP_026073079.1, WP_017299662.1, WP_040698237.1, WP_017298617.1